MapMan bin: Protein homeostasis > protein quality control > smallHsp holdase chaperone activities > class-C-VII protein
Species: Brassica napus
Database: MapMan bin assignment (PLAZA 5.0)
Identifier: 19.1.8.7
Parent bin: Protein homeostasis > protein quality control > smallHsp holdase chaperone activities

Genes assigned to this bin (7):
C07p31240, A06p45440, C03p42220, C02p48100, C07p30530, A02p30520, A06p44940
